A KEGG organism pathway
Organism: Streptococcus parapneumoniae (Prokaryotes > Bacteria > Bacilli > Streptococcus)
Genes are placed on KEGG's reference pathway by orthology. The organism may not use every step.
Only part of this genome's gene assignments is listed here.

## Reactions
L-Aspartate => L-Asparagine. ATP + L-Aspartate + Ammonia <=> AMP + Diphosphate + L-Asparagine (R00483, EC 6.3.1.1). Catalysed by aspartate--ammonia ligase: asnA (SP4011_02930).
L-Asparagine => L-Aspartate. L-Asparagine + H2O <=> L-Aspartate + Ammonia (R00485, EC 3.5.1.1). Catalysed by L-asparaginase: ansB (SP4011_02700).
Glycine <=> L-Serine. 5,10-Methylenetetrahydrofolate + Glycine + H2O <=> Tetrahydrofolate + L-Serine (R00945, EC 2.1.2.1). Catalysed by glycine hydroxymethyltransferase: glyA (SP4011_13010).

The pathway described above: Cyanoamino acid metabolism - Streptococcus parapneumoniae
KEGG pathway spam00460
Class: Metabolism > Metabolism of other amino acids
